Steroid hormone biosynthesis - Crocodylus porosus (Australian saltwater crocodile)
KEGG pathway cpoo00140
Organism: Crocodylus porosus (Australian saltwater crocodile) (Eukaryotes > Animals > Reptiles > Crocodylia)
The steps and any description are KEGG's general ones. This genome's genes are matched to them by orthology.
Class: Metabolism > Lipid metabolism

[C19-Steroid hormone biosynthesis (androgen backdoor pathway), pregnenolone => androsterone => dihydrotestosterone (module M00977, complete in this genome)]
Step 1: Pregnenolone => 17alpha-Hydroxypregnenolone. Pregnenolone + [Reduced NADPH---hemoprotein reductase] + Oxygen <=> 17alpha-Hydroxypregnenolone + [Oxidized NADPH---hemoprotein reductase] + H2O (R03783, EC 1.14.14.19). Catalysed by steroid 17alpha-monooxygenase / 17alpha-hydroxyprogesterone deacetylase: 109323822.
Step 2: 17alpha-Hydroxypregnenolone <=> 17alpha-Hydroxyprogesterone. 17alpha-Hydroxypregnenolone + NAD+ <=> 17alpha-Hydroxyprogesterone + NADH + H+ (R03327, EC 1.1.1.145, 5.3.3.1). Catalysed by 3beta-hydroxy-Delta5-steroid dehydrogenase / steroid Delta-isomerase: HSD3B1 (109319128).
Step 3: 17alpha-Hydroxyprogesterone => 5alpha-Pregnan-17alpha-ol-3,20-dione. 5alpha-Pregnan-17alpha-ol-3,20-dione + NADP+ <=> 17alpha-Hydroxyprogesterone + NADPH + H+ (R13215, EC 1.3.1.22). Catalysed by 3-oxo-5-alpha-steroid 4-dehydrogenase 1: SRD5A1 (109314246).
Step 4: 5alpha-Pregnan-17alpha-ol-3,20-dione => 5alpha-Pregnane-3alpha,17alpha-diol-20-one. 5alpha-Pregnan-17alpha-ol-3,20-dione + NADH + H+ <=> 5alpha-Pregnane-3alpha,17alpha-diol-20-one + NAD+ (R13216, EC 1.1.1.239). Catalysed by 17beta-estradiol 17-dehydrogenase / all-trans-retinol dehydrogenase (NAD+) / 3alpha(17beta)-hydroxysteroid dehydrogenase (NAD+): 109324411, 109324469.
Step 5: 5alpha-Pregnane-3alpha,17alpha-diol-20-one => Androsterone. 5alpha-Pregnane-3alpha,17alpha-diol-20-one + [Reduced NADPH---hemoprotein reductase] + Oxygen <=> Androsterone + Acetate + [Oxidized NADPH---hemoprotein reductase] + H2O (R13218, EC 1.14.14.32). Catalysed by steroid 17alpha-monooxygenase / 17alpha-hydroxyprogesterone deacetylase: 109323822.
Step 6: Androsterone => Androstan-3alpha,17beta-diol. Androstan-3alpha,17beta-diol + NAD+ <=> Androsterone + NADH + H+ (R13039, EC 1.1.1.-). Catalysed by hydroxysteroid 17beta dehydrogenase 11: 109322019. Alternatively: Androsterone + NADPH + H+ <=> Androstan-3alpha,17beta-diol + NADP+ (R13219, EC 1.1.1.64). Catalysed by testosterone 17beta-dehydrogenase (NADP+): HSD17B3 (109323729).
Step 7: Androstan-3alpha,17beta-diol <=> Dihydrotestosterone. Androstan-3alpha,17beta-diol + NAD+ <=> Dihydrotestosterone + NADH + H+ (R04330, EC 1.1.1.239). Catalysed by 17beta-estradiol 17-dehydrogenase / all-trans-retinol dehydrogenase (NAD+) / 3alpha(17beta)-hydroxysteroid dehydrogenase (NAD+): 109324411, 109324469.

[C19/C18-Steroid hormone biosynthesis, pregnenolone => androstenedione => estrone (module M00110, complete in this genome)]
Step 1: Pregnenolone => 17alpha-Hydroxypregnenolone. Reaction R03783 (109323822), as in step 1 of module M00977.
Step 2: 17alpha-Hydroxypregnenolone => Dehydroepiandrosterone. 17alpha-Hydroxypregnenolone + [Reduced NADPH---hemoprotein reductase] + Oxygen <=> Dehydroepiandrosterone + Acetate + [Oxidized NADPH---hemoprotein reductase] + H2O (R08517, EC 1.14.14.32). Catalysed by steroid 17alpha-monooxygenase / 17alpha-hydroxyprogesterone deacetylase: 109323822.
Step 3: Dehydroepiandrosterone => Androstenedione. Dehydroepiandrosterone + NAD+ <=> Androstenedione + NADH + H+ (R01837, EC 1.1.1.145, 5.3.3.1). Catalysed by 3beta-hydroxy-Delta5-steroid dehydrogenase / steroid Delta-isomerase: HSD3B1.
Step 4: Androstenedione => 19-Hydroxyandrost-4-ene-3,17-dione. Androstenedione + [Reduced NADPH---hemoprotein reductase] + Oxygen <=> 19-Hydroxyandrost-4-ene-3,17-dione + [Oxidized NADPH---hemoprotein reductase] + H2O (R01840, EC 1.14.14.14). Catalysed by aromatase: 109309026.
Step 5: 19-Hydroxyandrost-4-ene-3,17-dione => 19-Oxoandrost-4-ene-3,17-dione. 19-Hydroxyandrost-4-ene-3,17-dione + [Reduced NADPH---hemoprotein reductase] + Oxygen <=> 19-Oxoandrost-4-ene-3,17-dione + [Oxidized NADPH---hemoprotein reductase] + 2 H2O (R04759, EC 1.14.14.14). Catalysed by aromatase: 109309026.
Step 6: 19-Oxoandrost-4-ene-3,17-dione => Estrone. 19-Oxoandrost-4-ene-3,17-dione + Oxygen + [Reduced NADPH---hemoprotein reductase] <=> Estrone + Formate + [Oxidized NADPH---hemoprotein reductase] + H2O (R02351, EC 1.14.14.14). Catalysed by aromatase: 109309026.

[C19-Steroid hormone biosynthesis, pregnenolone => testosterone => dihydrotestosterone (module M00976, complete in this genome)]
Step 1: Pregnenolone => 17alpha-Hydroxypregnenolone. Reaction R03783 (109323822), as in step 1 of module M00977.
Step 2: 17alpha-Hydroxypregnenolone => Dehydroepiandrosterone. Reaction R08517 (109323822), as in step 2 of module M00110.
Step 3: Dehydroepiandrosterone => Androstenedione. Reaction R01837 (HSD3B1), as in step 3 of module M00110.
Step 4: Androstenedione <=> Testosterone. Testosterone + NAD+ <=> Androstenedione + NADH + H+ (R01836, EC 1.1.1.239). Catalysed by 17beta-estradiol 17-dehydrogenase / 3alpha(17beta)-hydroxysteroid dehydrogenase (NAD+): HSD17B2 (109310653); 17beta-estradiol 17-dehydrogenase / all-trans-retinol dehydrogenase (NAD+) / 3alpha(17beta)-hydroxysteroid dehydrogenase (NAD+): 109324411, 109324469; 17beta-estradiol 17-dehydrogenase / 3alpha(17beta)-hydroxysteroid dehydrogenase (NAD+) / 3-oxoacyl-[acyl-carrier protein] reductase alpha subunit: HSD17B8 (109314002). Alternatively: Testosterone + NADP+ <=> Androstenedione + NADPH + H+ (R01838, EC 1.1.1.64). Catalysed by testosterone 17beta-dehydrogenase (NADP+): HSD17B3.
Step 5: Testosterone => Dihydrotestosterone. Dihydrotestosterone + NADP+ <=> Testosterone + NADPH + H+ (R02497, EC 1.3.1.22). Catalysed by 3-oxo-5-alpha-steroid 4-dehydrogenase 1: SRD5A1; 3-oxo-5-alpha-steroid 4-dehydrogenase 2: SRD5A2 (109319093); 3-oxo-5-alpha-steroid 4-dehydrogenase 3 / polyprenol reductase: SRD5A3 (109322191).

[C21-Steroid hormone biosynthesis, progesterone => cortisol/cortisone (module M00109, partly present)]
Step 1: Progesterone => 17alpha-Hydroxyprogesterone. Progesterone + [Reduced NADPH---hemoprotein reductase] + Oxygen <=> 17alpha-Hydroxyprogesterone + [Oxidized NADPH---hemoprotein reductase] + H2O (R02211, EC 1.14.14.19). Catalysed by steroid 17alpha-monooxygenase / 17alpha-hydroxyprogesterone deacetylase: 109323822.
Step 2: 17alpha-Hydroxyprogesterone => 11-Deoxycortisol. Reaction R03326. No gene is listed for this step.
Step 3: 11-Deoxycortisol => Cortisol. 11-Deoxycortisol + 2 Reduced ferredoxin + Oxygen + 2 H+ <=> Cortisol + 2 Oxidized ferredoxin + H2O (R02843, EC 1.14.15.4). Catalysed by steroid 11beta-monooxygenase: 109310774.
Step 4: Cortisol => Cortisone. Cortisol + NADP+ <=> Cortisone + NADPH + H+ (R02836, EC 1.1.1.146). Catalysed by corticosteroid 11-beta-dehydrogenase isozyme 1: 109317894, 109317896, 109320531.

[Further reactions]
  Pregnenolone <=> Progesterone. Pregnenolone + NAD+ <=> Progesterone + NADH + H+ (R02216, EC 1.1.1.145, 5.3.3.1). Catalysed by 3beta-hydroxy-Delta5-steroid dehydrogenase / steroid Delta-isomerase: HSD3B1.
  11-Deoxycorticosterone => Corticosterone. 11-Deoxycorticosterone + 2 Reduced ferredoxin + Oxygen + 2 H+ <=> Corticosterone + 2 Oxidized ferredoxin + H2O (R03851, EC 1.14.15.4). Catalysed by steroid 11beta-monooxygenase: 109310774.
  21-Hydroxypregnenolone => 11-Deoxycorticosterone. 21-Hydroxypregnenolone + NAD+ <=> 11-Deoxycorticosterone + NADH + H+ (R04163, EC 1.1.1.145, 5.3.3.1). Catalysed by 3beta-hydroxy-Delta5-steroid dehydrogenase / steroid Delta-isomerase: HSD3B1.
  11-Deoxycorticosterone => 5alpha-Dihydrodeoxycorticosterone. 11-Deoxycorticosterone + NADPH + H+ <=> 5alpha-Dihydrodeoxycorticosterone + NADP+ (R08954, EC 1.3.1.22). Catalysed by 3-oxo-5-alpha-steroid 4-dehydrogenase 1: SRD5A1; 3-oxo-5-alpha-steroid 4-dehydrogenase 2: SRD5A2; 3-oxo-5-alpha-steroid 4-dehydrogenase 3 / polyprenol reductase: SRD5A3.
  Pregnenolone => 3beta-Hydroxypregn-5-en-20-one sulfate. Pregnenolone + Sulfate <=> 3beta-Hydroxypregn-5-en-20-one sulfate + H2O (R08942, EC 3.1.6.2). Catalysed by steryl-sulfatase: STS (109306098).
  Pregnenolone => 7alpha-Hydroxypregnenolone. Pregnenolone + NADPH + H+ + Oxygen <=> 7alpha-Hydroxypregnenolone + NADP+ + H2O (R08943, EC 1.14.14.29). Catalysed by 25/26-hydroxycholesterol 7alpha-hydroxylase: 109319078.
  17alpha,21-Dihydroxypregnenolone => 11-Deoxycortisol. 11-Deoxycortisol + H+ + NADH <=> 17alpha,21-Dihydroxypregnenolone + NAD+ (R04849, EC 1.1.1.145, 5.3.3.1). Catalysed by 3beta-hydroxy-Delta5-steroid dehydrogenase / steroid Delta-isomerase: HSD3B1.
  17alpha,21-Dihydroxypregnenolone => 11beta,17alpha,21-Trihydroxypregnenolone. 17alpha,21-Dihydroxypregnenolone + 2 Reduced ferredoxin + Oxygen + 2 H+ <=> 11beta,17alpha,21-Trihydroxypregnenolone + 2 Oxidized ferredoxin + H2O (R04850, EC 1.14.15.4). Catalysed by steroid 11beta-monooxygenase: 109310774.
  11beta,17alpha,21-Trihydroxypregnenolone => Cortisol. Cortisol + H+ + NADH <=> 11beta,17alpha,21-Trihydroxypregnenolone + NAD+ (R02840, EC 1.1.1.145, 5.3.3.1). Catalysed by 3beta-hydroxy-Delta5-steroid dehydrogenase / steroid Delta-isomerase: HSD3B1.
  Cortisol => Dihydrocortisol. Dihydrocortisol + NADP+ <=> Cortisol + NADPH + H+ (R02841, EC 1.3.1.3). Catalysed by 3-oxo-5-beta-steroid 4-dehydrogenase: AKR1D1 (109316537).
  11beta-Hydroxyandrost-4-ene-3,17-dione => Adrenosterone. 11beta-Hydroxyandrost-4-ene-3,17-dione + NADP+ <=> Adrenosterone + NADPH + H+ (R04758, EC 1.1.1.146). Catalysed by corticosteroid 11-beta-dehydrogenase isozyme 1: 109317894, 109317896, 109320531.
  11beta-Hydroxyandrost-4-ene-3,17-dione => 11beta,17beta-Dihydroxy-4-androsten-3-one. 11beta,17beta-Dihydroxy-4-androsten-3-one + NAD+ <=> 11beta-Hydroxyandrost-4-ene-3,17-dione + NADH + H+ (R08945, EC 1.1.1.62). Catalysed by 17beta-estradiol 17-dehydrogenase: HSD17B1 (109323161); 17beta-estradiol 17-dehydrogenase / very-long-chain 3-oxoacyl-CoA reductase: HSD17B12 (109321171); 17beta-estradiol 17-dehydrogenase / 3alpha(17beta)-hydroxysteroid dehydrogenase (NAD+): HSD17B2; 17beta-estradiol 17-dehydrogenase / all-trans-retinol dehydrogenase (NAD+) / 3alpha(17beta)-hydroxysteroid dehydrogenase (NAD+): 109324411, 109324469; 17beta-estradiol 17-dehydrogenase / 3alpha(17beta)-hydroxysteroid dehydrogenase (NAD+) / 3-oxoacyl-[acyl-carrier protein] reductase alpha subunit: HSD17B8; 17beta-estradiol 17-dehydrogenase / 3beta-hydroxysteroid 3-dehydrogenase: HSD17B7 (109307069).
  11beta-Hydroxyandrost-4-ene-3,17-dione => 11beta,17beta-Dihydroxy-4-androsten-3-one. 11beta,17beta-Dihydroxy-4-androsten-3-one + NADP+ <=> 11beta-Hydroxyandrost-4-ene-3,17-dione + NADPH + H+ (R08980, EC 1.1.1.62). Catalysed by 17beta-estradiol 17-dehydrogenase: HSD17B1; 17beta-estradiol 17-dehydrogenase / very-long-chain 3-oxoacyl-CoA reductase: HSD17B12; 17beta-estradiol 17-dehydrogenase / 3alpha(17beta)-hydroxysteroid dehydrogenase (NAD+): HSD17B2; 17beta-estradiol 17-dehydrogenase / all-trans-retinol dehydrogenase (NAD+) / 3alpha(17beta)-hydroxysteroid dehydrogenase (NAD+): 109324411, 109324469; 17beta-estradiol 17-dehydrogenase / 3alpha(17beta)-hydroxysteroid dehydrogenase (NAD+) / 3-oxoacyl-[acyl-carrier protein] reductase alpha subunit: HSD17B8; 17beta-estradiol 17-dehydrogenase / 3beta-hydroxysteroid 3-dehydrogenase: HSD17B7.
  17alpha-Hydroxyprogesterone => 21-Deoxycortisol. 17alpha-Hydroxyprogesterone + 2 Reduced ferredoxin + Oxygen + 2 H+ <=> 21-Deoxycortisol + 2 Oxidized ferredoxin + H2O (R03329, EC 1.14.15.4). Catalysed by steroid 11beta-monooxygenase: 109310774.
  21-Deoxycortisol => 11beta-Hydroxyandrost-4-ene-3,17-dione. 21-Deoxycortisol + [Reduced NADPH---hemoprotein reductase] + Oxygen <=> 11beta-Hydroxyandrost-4-ene-3,17-dione + Acetate + [Oxidized NADPH---hemoprotein reductase] + H2O (R13460, EC 1.14.14.32). Catalysed by steroid 17alpha-monooxygenase / 17alpha-hydroxyprogesterone deacetylase: 109323822.
  17alpha-Hydroxyprogesterone => Androstenedione. 17alpha-Hydroxyprogesterone + [Reduced NADPH---hemoprotein reductase] + Oxygen <=> Androstenedione + Acetate + [Oxidized NADPH---hemoprotein reductase] + H2O (R08518, EC 1.14.14.32). Catalysed by steroid 17alpha-monooxygenase / 17alpha-hydroxyprogesterone deacetylase: 109323822.
  Androstenedione => 5beta-Androstane-3,17-dione. 5beta-Androstane-3,17-dione + NADP+ <=> H+ + NADPH + Androstenedione (R01835, EC 1.3.1.3). Catalysed by 3-oxo-5-beta-steroid 4-dehydrogenase: AKR1D1.
  Etiocholanolone => Etiocholan-3alpha-ol-17-one 3-glucuronide. Etiocholanolone + UDP-glucuronate <=> Etiocholan-3alpha-ol-17-one 3-glucuronide + UDP (R04352, EC 2.4.1.17). Catalysed by glucuronosyltransferase: 109309434, 109322537.
  Androstenedione => 11beta-Hydroxyandrost-4-ene-3,17-dione. 2 Reduced adrenal ferredoxin + Androstenedione + Oxygen + 2 H+ <=> 11beta-Hydroxyandrost-4-ene-3,17-dione + 2 Oxidized adrenal ferredoxin + H2O (R02725, EC 1.14.15.4). Catalysed by steroid 11beta-monooxygenase: 109310774.
  Androstenedione => 5alpha-Androstane-3,17-dione. 5alpha-Androstane-3,17-dione + NADP+ <=> Androstenedione + NADPH + H+ (R10242, EC 1.3.1.22). Catalysed by 3-oxo-5-alpha-steroid 4-dehydrogenase 1: SRD5A1; 3-oxo-5-alpha-steroid 4-dehydrogenase 2: SRD5A2; 3-oxo-5-alpha-steroid 4-dehydrogenase 3 / polyprenol reductase: SRD5A3.
  5alpha-Androstane-3,17-dione => Androsterone. Androsterone + NAD+ <=> 5alpha-Androstane-3,17-dione + NADH + H+ (R02476, EC 1.1.1.239). Catalysed by 17beta-estradiol 17-dehydrogenase / all-trans-retinol dehydrogenase (NAD+) / 3alpha(17beta)-hydroxysteroid dehydrogenase (NAD+): 109324411, 109324469.
  Androsterone => Androsterone glucuronide. Androsterone + UDP-glucuronate <=> Androsterone glucuronide + UDP (R02478, EC 2.4.1.17). Catalysed by glucuronosyltransferase: 109309434, 109322537.
  5alpha-Androstane-3,17-dione => Dihydrotestosterone. 5alpha-Androstane-3,17-dione + NADPH + H+ <=> Dihydrotestosterone + NADP+ (R13220, EC 1.1.1.64). Catalysed by testosterone 17beta-dehydrogenase (NADP+): HSD17B3.
  Cholesterol => Cholesterol sulfate. Cholesterol + Sulfate <=> Cholesterol sulfate + H2O (R08941, EC 3.1.6.2). Catalysed by steryl-sulfatase: STS.
  20alpha-Hydroxycholesterol => 17alpha,20alpha-Dihydroxycholesterol. 20alpha-Hydroxycholesterol + [Reduced NADPH---hemoprotein reductase] + Oxygen <=> 17alpha,20alpha-Dihydroxycholesterol + [Oxidized NADPH---hemoprotein reductase] + H2O (R04853, EC 1.14.14.19). Catalysed by steroid 17alpha-monooxygenase / 17alpha-hydroxyprogesterone deacetylase: 109323822.
  Progesterone => 5alpha-Pregnane-3,20-dione. 5alpha-Pregnane-3,20-dione + NADP+ <=> Progesterone + NADPH + H+ (R02208, EC 1.3.1.22). Catalysed by 3-oxo-5-alpha-steroid 4-dehydrogenase 1: SRD5A1; 3-oxo-5-alpha-steroid 4-dehydrogenase 2: SRD5A2; 3-oxo-5-alpha-steroid 4-dehydrogenase 3 / polyprenol reductase: SRD5A3.
  Allopregnanolone => 5alpha-Pregnane-3alpha,17alpha-diol-20-one. Allopregnanolone + [Reduced NADPH---hemoprotein reductase] + Oxygen <=> 5alpha-Pregnane-3alpha,17alpha-diol-20-one + [Oxidized NADPH---hemoprotein reductase] + H2O (R13213, EC 1.14.14.19). Catalysed by steroid 17alpha-monooxygenase / 17alpha-hydroxyprogesterone deacetylase: 109323822.
  5alpha-Pregnane-3,20-dione => 5alpha-Pregnan-17alpha-ol-3,20-dione. 5alpha-Pregnane-3,20-dione + [Reduced NADPH---hemoprotein reductase] + Oxygen <=> 5alpha-Pregnan-17alpha-ol-3,20-dione + [Oxidized NADPH---hemoprotein reductase] + H2O (R13212, EC 1.14.14.19). Catalysed by steroid 17alpha-monooxygenase / 17alpha-hydroxyprogesterone deacetylase: 109323822.
  Progesterone <=> 5beta-Pregnane-3,20-dione. 5beta-Pregnane-3,20-dione + Acceptor <=> Progesterone + Reduced acceptor (R02215, EC 1.3.99.6). Catalysed by 3-oxo-5-beta-steroid 4-dehydrogenase: AKR1D1.
  Progesterone => 11beta-Hydroxyprogesterone. Progesterone + 2 Reduced ferredoxin + Oxygen + 2 H+ <=> 11beta-Hydroxyprogesterone + 2 Oxidized ferredoxin + H2O (R02218, EC 1.14.15.4). Catalysed by steroid 11beta-monooxygenase: 109310774.
  Corticosterone => 11-Dehydrocorticosterone. Corticosterone + NADP+ <=> 11-Dehydrocorticosterone + NADPH + H+ (R03848, EC 1.1.1.146). Catalysed by corticosteroid 11-beta-dehydrogenase isozyme 1: 109317894, 109317896, 109320531.
  11beta-Hydroxyprogesterone => 21-Deoxycortisol. 21-Deoxycortisol + [Oxidized NADPH---hemoprotein reductase] + H2O <=> 11beta-Hydroxyprogesterone + [Reduced NADPH---hemoprotein reductase] + Oxygen (R04852, EC 1.14.14.19). Catalysed by steroid 17alpha-monooxygenase / 17alpha-hydroxyprogesterone deacetylase: 109323822.
  Progesterone => 5beta-Pregnane-3,20-dione. Progesterone + NADPH + H+ <=> 5beta-Pregnane-3,20-dione + NADP+ (R02219, EC 1.3.1.3). Catalysed by 3-oxo-5-beta-steroid 4-dehydrogenase: AKR1D1.
  Dehydroepiandrosterone sulfate => Dehydroepiandrosterone. Dehydroepiandrosterone sulfate + H2O <=> Dehydroepiandrosterone + Sulfate (R03404, EC 3.1.6.2). Catalysed by steryl-sulfatase: STS.
  Androstenediol => Testosterone. Testosterone + H+ + NADH <=> Androstenediol + NAD+ (R02499, EC 1.1.1.145, 5.3.3.1). Catalysed by 3beta-hydroxy-Delta5-steroid dehydrogenase / steroid Delta-isomerase: HSD3B1.
  Testosterone => 5beta-Dihydrotestosterone. 5beta-Dihydrotestosterone + NADP+ <=> Testosterone + NADPH + H+ (R02498, EC 1.3.1.3). Catalysed by 3-oxo-5-beta-steroid 4-dehydrogenase: AKR1D1.
  Testosterone => 19-Hydroxytestosterone. Testosterone + [Reduced NADPH---hemoprotein reductase] + Oxygen <=> 19-Hydroxytestosterone + [Oxidized NADPH---hemoprotein reductase] + H2O (R02501, EC 1.14.14.14). Catalysed by aromatase: 109309026.
  19-Hydroxytestosterone => 19-Oxotestosterone. 19-Hydroxytestosterone + [Reduced NADPH---hemoprotein reductase] + Oxygen <=> 19-Oxotestosterone + [Oxidized NADPH---hemoprotein reductase] + 2 H2O (R04761, EC 1.14.14.14). Catalysed by aromatase: 109309026.
  19-Oxotestosterone => Estradiol-17beta. 19-Oxotestosterone + Oxygen + [Reduced NADPH---hemoprotein reductase] <=> Estradiol-17beta + Formate + [Oxidized NADPH---hemoprotein reductase] + H2O (R03087, EC 1.14.14.14). Catalysed by aromatase: 109309026.
  Estradiol-17beta <=> Estrone. Estradiol-17beta + NAD+ <=> Estrone + NADH + H+ (R02352, EC 1.1.1.62). Catalysed by 17beta-estradiol 17-dehydrogenase: HSD17B1; 17beta-estradiol 17-dehydrogenase / very-long-chain 3-oxoacyl-CoA reductase: HSD17B12; 17beta-estradiol 17-dehydrogenase / 3alpha(17beta)-hydroxysteroid dehydrogenase (NAD+): HSD17B2; 17beta-estradiol 17-dehydrogenase / all-trans-retinol dehydrogenase (NAD+) / 3alpha(17beta)-hydroxysteroid dehydrogenase (NAD+): 109324411, 109324469; 17beta-estradiol 17-dehydrogenase / 3alpha(17beta)-hydroxysteroid dehydrogenase (NAD+) / 3-oxoacyl-[acyl-carrier protein] reductase alpha subunit: HSD17B8; 17beta-estradiol 17-dehydrogenase / 3beta-hydroxysteroid 3-dehydrogenase: HSD17B7.
  2-Hydroxyestrone => 2-Methoxyestrone. 2-Hydroxyestrone + S-Adenosyl-L-methionine <=> 2-Methoxyestrone + S-Adenosyl-L-homocysteine (R04762, EC 2.1.1.6). Catalysed by catechol O-methyltransferase: COMT (109312767).
  2-Methoxyestrone => 2-Methoxyestrone 3-glucuronide. 2-Methoxyestrone + UDP-glucuronate <=> 2-Methoxyestrone 3-glucuronide + UDP (R04353, EC 2.4.1.17). Catalysed by glucuronosyltransferase: 109309434, 109322537.
  Estrone => 16alpha-Hydroxyestrone. Estrone + H+ + Oxygen + NADPH <=> 16alpha-Hydroxyestrone + NADP+ + H2O (R02356, EC 1.14.14.1). Catalysed by cytochrome P450 family 3 subfamily A: 109314709.
  Estrone => Estrone glucuronide. Estrone + UDP-glucuronate <=> Estrone glucuronide + UDP (R02358, EC 2.4.1.17). Catalysed by glucuronosyltransferase: 109309434, 109322537.
  Estradiol-17beta <=> Estrone. Estradiol-17beta + NADP+ <=> Estrone + NADPH + H+ (R02353, EC 1.1.1.62). Catalysed by 17beta-estradiol 17-dehydrogenase: HSD17B1; 17beta-estradiol 17-dehydrogenase / very-long-chain 3-oxoacyl-CoA reductase: HSD17B12; 17beta-estradiol 17-dehydrogenase / 3alpha(17beta)-hydroxysteroid dehydrogenase (NAD+): HSD17B2; 17beta-estradiol 17-dehydrogenase / all-trans-retinol dehydrogenase (NAD+) / 3alpha(17beta)-hydroxysteroid dehydrogenase (NAD+): 109324411, 109324469; 17beta-estradiol 17-dehydrogenase / 3alpha(17beta)-hydroxysteroid dehydrogenase (NAD+) / 3-oxoacyl-[acyl-carrier protein] reductase alpha subunit: HSD17B8; 17beta-estradiol 17-dehydrogenase / 3beta-hydroxysteroid 3-dehydrogenase: HSD17B7.
  Estradiol-17beta => 2-Hydroxyestradiol. Estradiol-17beta + H+ + Oxygen + NADH <=> 2-Hydroxyestradiol + NAD+ + H2O (R03088, EC 1.14.14.1). Catalysed by cytochrome P450 family 1 subfamily B1: 109319889.
  2-Hydroxyestradiol => 2-Methoxy-17beta-estradiol. 2-Hydroxyestradiol + S-Adenosyl-L-methionine <=> 2-Methoxy-17beta-estradiol + S-Adenosyl-L-homocysteine (R04764, EC 2.1.1.6). Catalysed by catechol O-methyltransferase: COMT.
  2-Methoxy-17beta-estradiol => 2-Methoxy-estradiol-17beta 3-glucuronide. 2-Methoxy-17beta-estradiol + UDP-glucuronate <=> 2-Methoxy-estradiol-17beta 3-glucuronide + UDP (R04354, EC 2.4.1.17). Catalysed by glucuronosyltransferase: 109309434, 109322537.
  Estriol <=> 16alpha-Hydroxyestrone. Estriol + NAD+ <=> 16alpha-Hydroxyestrone + NADH + H+ (R04681, EC 1.1.1.62). Catalysed by 17beta-estradiol 17-dehydrogenase: HSD17B1; 17beta-estradiol 17-dehydrogenase / very-long-chain 3-oxoacyl-CoA reductase: HSD17B12; 17beta-estradiol 17-dehydrogenase / 3alpha(17beta)-hydroxysteroid dehydrogenase (NAD+): HSD17B2; 17beta-estradiol 17-dehydrogenase / all-trans-retinol dehydrogenase (NAD+) / 3alpha(17beta)-hydroxysteroid dehydrogenase (NAD+): 109324411, 109324469; 17beta-estradiol 17-dehydrogenase / 3alpha(17beta)-hydroxysteroid dehydrogenase (NAD+) / 3-oxoacyl-[acyl-carrier protein] reductase alpha subunit: HSD17B8; 17beta-estradiol 17-dehydrogenase / 3beta-hydroxysteroid 3-dehydrogenase: HSD17B7.
  Estriol <=> 16alpha-Hydroxyestrone. Estriol + NADP+ <=> 16alpha-Hydroxyestrone + NADPH + H+ (R04682, EC 1.1.1.62). Catalysed by 17beta-estradiol 17-dehydrogenase: HSD17B1; 17beta-estradiol 17-dehydrogenase / very-long-chain 3-oxoacyl-CoA reductase: HSD17B12; 17beta-estradiol 17-dehydrogenase / 3alpha(17beta)-hydroxysteroid dehydrogenase (NAD+): HSD17B2; 17beta-estradiol 17-dehydrogenase / all-trans-retinol dehydrogenase (NAD+) / 3alpha(17beta)-hydroxysteroid dehydrogenase (NAD+): 109324411, 109324469; 17beta-estradiol 17-dehydrogenase / 3alpha(17beta)-hydroxysteroid dehydrogenase (NAD+) / 3-oxoacyl-[acyl-carrier protein] reductase alpha subunit: HSD17B8; 17beta-estradiol 17-dehydrogenase / 3beta-hydroxysteroid 3-dehydrogenase: HSD17B7.
  Estriol => 16-Glucuronide-estriol. UDP-glucuronate + Estriol <=> UDP + 16-Glucuronide-estriol (R04683, EC 2.4.1.17). Catalysed by glucuronosyltransferase: 109309434, 109322537.
  Estradiol-17beta => 2-Hydroxyestradiol. Estradiol-17beta + H+ + Oxygen + NADPH <=> 2-Hydroxyestradiol + NADP+ + H2O (R03090, EC 1.14.14.1). Catalysed by cytochrome P450 family 1 subfamily B1: 109319889.
  Estradiol-17beta => Estradiol-17beta 3-glucuronide. Estradiol-17beta + UDP-glucuronate <=> Estradiol-17beta 3-glucuronide + UDP (R03091, EC 2.4.1.17). Catalysed by glucuronosyltransferase: 109309434, 109322537.
  Testosterone => Testosterone glucuronide. Testosterone + UDP-glucuronate <=> Testosterone glucuronide + UDP (R02502, EC 2.4.1.17). Catalysed by glucuronosyltransferase: 109309434, 109322537.
  Dehydroepiandrosterone <=> 16alpha-Hydroxydehydroepiandrosterone. Dehydroepiandrosterone + H+ + Oxygen + NADPH <=> 16alpha-Hydroxydehydroepiandrosterone + NADP+ + H2O (R03408, EC 1.14.14.1). Catalysed by cytochrome P450 family 2 subfamily C: 109315166; cytochrome P450 family 2 subfamily D: 109315960; cytochrome P450 family 3 subfamily A: 109314709.
  16alpha-Hydroxydehydroepiandrosterone => 16alpha-Hydroxyandrost-4-ene-3,17-dione. 16alpha-Hydroxyandrost-4-ene-3,17-dione + H+ + NADH <=> 16alpha-Hydroxydehydroepiandrosterone + NAD+ (R04678, EC 1.1.1.145, 5.3.3.1). Catalysed by 3beta-hydroxy-Delta5-steroid dehydrogenase / steroid Delta-isomerase: HSD3B1.
  Dehydroepiandrosterone => 7alpha-Hydroxydehydroepiandrosterone. Dehydroepiandrosterone + Oxygen + [Reduced NADPH---hemoprotein reductase] <=> 7alpha-Hydroxydehydroepiandrosterone + [Oxidized NADPH---hemoprotein reductase] + H2O (R08961, EC 1.14.14.23). Catalysed by cholesterol 7alpha-monooxygenase: 109315304.
  Aldosterone => 11beta,21-Dihydroxy-3,20-oxo-5beta-pregnan-18-al. 11beta,21-Dihydroxy-3,20-oxo-5beta-pregnan-18-al + NADP+ <=> Aldosterone + NADPH + H+ (R03713, EC 1.3.1.3). Catalysed by 3-oxo-5-beta-steroid 4-dehydrogenase: AKR1D1.
  Cortisone => 17alpha,21-Dihydroxy-5beta-pregnane-3,11,20-trione. 17alpha,21-Dihydroxy-5beta-pregnane-3,11,20-trione + NADP+ <=> Cortisone + NADPH + H+ (R02893, EC 1.3.1.3). Catalysed by 3-oxo-5-beta-steroid 4-dehydrogenase: AKR1D1.
  Tetrahydrocorticosterone => 3alpha,21-Dihydroxy-5beta-pregnane-11,20-dione. Tetrahydrocorticosterone + NADP+ <=> 3alpha,21-Dihydroxy-5beta-pregnane-11,20-dione + NADPH + H+ (R04840, EC 1.1.1.146). Catalysed by corticosteroid 11-beta-dehydrogenase isozyme 1: 109317894, 109317896, 109320531.

[Other genes on the map]
  DHRS11 (109317147): dehydrogenase/reductase SDR family member 11 isoform X1 [K22970; EC 1.1.1.62, 1.1.1.270]

[Modules complete in this genome]
  C19/C18-Steroid hormone biosynthesis, pregnenolone => androstenedione => estrone (M00110)
  C19-Steroid hormone biosynthesis (androgen backdoor pathway), pregnenolone => androsterone => dihydrotestosterone (M00977)
  C19-Steroid hormone biosynthesis, pregnenolone => testosterone => dihydrotestosterone (M00976)
